KBase model GCF_001188915.1: Galactose metabolism
Organism: Staphylococcus schleiferi
12 reactions and 13 genes.
The model file names no subsystems; reactions are grouped by the subsystem or pathway that their identifiers have in BiGG, VMH, KEGG or MetaCyc, so a group may be only a fragment of its pathway.

reaction | equation | compartment | EC | gene rule | PMID
rxn00214_c0: UDPglucose 4-epimerase | UDP-glucose <=> UDP-galactose | cytosol | 5.1.3.2 | RN70_RS03110 | -
rxn00355_c0: UTP:alpha-D-galactose-1-phosphate uridylyltransferase | UTP + D-Galactose 1-phosphate <=> PPi + UDP-galactose | cytosol | 2.7.7.10 | RN70_RS03115 | -
rxn02596_c0: a-galactosidase (stachyose) | H2O + Stachyose => Galactose + Melitose | cytosol | 3.2.1.22 | RN70_RS00440 | -
rxn00817_c0: melibiose galactohydrolase | H2O + Melibiose <=> D-Glucose + Galactose | cytosol | 3.2.1.22 | RN70_RS00440 | -
rxn00808_c0: ATP:D-galactose 1-phosphotransferase | ATP + Galactose <=> ADP + H+ + D-Galactose 1-phosphate | cytosol | 2.7.1.6 | RN70_RS03105 | -
rxn00818_c0: Raffinose galactohydrolase | H2O + Melitose => Sucrose + Galactose | cytosol | 3.2.1.22 | RN70_RS00440 | -
rxn01737_c0: Raffinose fructohydrolase | H2O + Melitose => D-Fructose + Melibiose | cytosol | 3.2.1.26 | RN70_RS00470 | -
rxn02332_c0: Lactose 6-phosphate 6-phosphogalactohydrolase | H2O + Lactose-6-phosphate => beta-D-Glucose + 6-Phospho-D-galactose | cytosol | 3.2.1.85 | RN70_RS07225 | -
rxn02318_c0: D-Galactose 6-phosphate ketol-isomerase | 6-Phospho-D-galactose <=> D-Tagatose 6-phosphate | cytosol | 5.3.1.26 | RN70_RS07240 or RN70_RS07235 | -
rxn02314_c0: ATP:D-tagatose-6-phosphate 1-phosphotransferase | ATP + D-Tagatose 6-phosphate <=> ADP + H+ + D-Tagatose 1,6-biphosphate | cytosol | 2.7.1.11, 2.7.1.144, 2.7.1.56 | (RN70_RS01105 and RN70_RS10495) or RN70_RS05540 | -
rxn00787_c0: D-tagatose 1,6-bisphosphate D-glyceraldehyde-3-phosphate-lyase (glycerone-phosphate-forming) | D-Tagatose 1,6-biphosphate <=> Glycerone-phosphate + Glyceraldehyde3-phosphate | cytosol | 4.1.2.40 | RN70_RS01110 and RN70_RS07230 | -
rxn03838_c0: rxn03838 | H2O + Manninotriose => Galactose + Melibiose | cytosol | 3.2.1.22 | RN70_RS00440 | -